L-methionine biosynthesis via salvage pathway in Pacificibacter marinus

Class: Amino-acid biosynthesis. Proteins placed by automatic annotation (unreviewed entries).

Sub-pathway: S-methyl-5-thio-alpha-D-ribose 1-phosphate from S-methyl-5'-thioadenosine (phosphorylase route)
Step 1 of 1: S-methyl-5'-thioadenosine phosphorylase (EC 2.4.2.28). Genes: mtnP (PAM7971_00453, A0A1Y5RJ69)
  S-methyl-5'-thioadenosine + phosphate = 5-(methylsulfanyl)-alpha-D-ribose 1-phosphate + adenine [RHEA:11852]
